Riboflavin metabolism - Rhizobium gallicum bv. gallicum
KEGG pathway rga00740
Organism: Rhizobium gallicum bv. gallicum (Prokaryotes > Bacteria > Alphaproteobacteria > Rhizobium)
Derived from the reference map by orthology, which does not show that the pathway is active here.
Class: Metabolism > Metabolism of cofactors and vitamins

Riboflavin biosynthesis, plants and bacteria, GTP => riboflavin/FMN/FAD (module M00125, partly present)
1. GTP => 2,5-Diamino-6-(5-phospho-D-ribosylamino)pyrimidin-4(3H)-one. GTP + 4 H2O <=> Formate + 2,5-Diamino-6-(5-phospho-D-ribosylamino)pyrimidin-4(3H)-one + 2 Orthophosphate (R00425, EC 3.5.4.25). Catalysed by 3,4-dihydroxy 2-butanone 4-phosphate synthase / GTP cyclohydrolase II: ribBA (RGR602_CH00983).
2. 2,5-Diamino-6-(5-phospho-D-ribosylamino)pyrimidin-4(3H)-one => 5-Amino-6-(5'-phosphoribosylamino)uracil. 2,5-Diamino-6-(5-phospho-D-ribosylamino)pyrimidin-4(3H)-one + H2O <=> 5-Amino-6-(5'-phosphoribosylamino)uracil + Ammonia (R03459, EC 3.5.4.26). Catalysed by diaminohydroxyphosphoribosylaminopyrimidine deaminase / 5-amino-6-(5-phosphoribosylamino)uracil reductase: RGR602_CH01398.
3. 5-Amino-6-(5'-phosphoribosylamino)uracil => 5-Amino-6-(5'-phospho-D-ribitylamino)uracil. 5-Amino-6-(5'-phospho-D-ribitylamino)uracil + NADP+ <=> 5-Amino-6-(5'-phosphoribosylamino)uracil + NADPH + H+ (R03458, EC 1.1.1.193). Catalysed by diaminohydroxyphosphoribosylaminopyrimidine deaminase / 5-amino-6-(5-phosphoribosylamino)uracil reductase: RGR602_CH01398.
4. 5-Amino-6-(5'-phospho-D-ribitylamino)uracil => 5-Amino-6-(1-D-ribitylamino)uracil. Reaction R07280. No gene is listed for this step.
5. New starting compound: D-Ribulose 5-phosphate => L-3,4-Dihydroxybutan-2-one 4-phosphate. D-Ribulose 5-phosphate <=> L-3,4-Dihydroxybutan-2-one 4-phosphate + Formate (R07281, EC 4.1.99.12). Catalysed by 3,4-dihydroxy 2-butanone 4-phosphate synthase: RGR602_PA00132, ribB (RGR602_PC01831); 3,4-dihydroxy 2-butanone 4-phosphate synthase / GTP cyclohydrolase II: ribBA.
6. 5-Amino-6-(1-D-ribitylamino)uracil + L-3,4-Dihydroxybutan-2-one 4-phosphate => 6,7-Dimethyl-8-(D-ribityl)lumazine. 5-Amino-6-(1-D-ribitylamino)uracil + L-3,4-Dihydroxybutan-2-one 4-phosphate <=> 6,7-Dimethyl-8-(D-ribityl)lumazine + 2 H2O + Orthophosphate (R04457, EC 2.5.1.78). Catalysed by 6,7-dimethyl-8-ribityllumazine synthase: ribH (RGR602_CH01403).
7. 6,7-Dimethyl-8-(D-ribityl)lumazine => Riboflavin. 2 6,7-Dimethyl-8-(D-ribityl)lumazine <=> Riboflavin + 5-Amino-6-(1-D-ribitylamino)uracil (R00066, EC 2.5.1.9). Catalysed by riboflavin synthase: ribE (RGR602_CH01399).
8. Riboflavin => FMN. ATP + Riboflavin <=> ADP + FMN (R00549, EC 2.7.1.26). Catalysed by riboflavin kinase / FMN adenylyltransferase: ribF (RGR602_CH00889).
9. FMN => FAD. ATP + FMN <=> Diphosphate + FAD (R00161, EC 2.7.7.2). Catalysed by riboflavin kinase / FMN adenylyltransferase: ribF.

Further reactions
  FMN => Reduced FMN. Reduced FMN + NAD+ <=> FMN + NADH + H+ (R05705, EC 1.5.1.36). Catalysed by flavin-dependent trigonelline monooxygenase, reductase component: RGR602_PC01855.
  Reduced FMN => Dimethylbenzimidazole. Reduced FMN + Oxygen <=> Dimethylbenzimidazole + D-Erythrose 4-phosphate + H2O (R09083, EC 1.13.11.79). Catalysed by 5,6-dimethylbenzimidazole synthase: bluB (RGR602_CH02141).
  FMN => Reduced FMN. Reduced FMN + NADP+ <=> FMN + NADPH + H+ (R05706, EC 1.5.1.38). Catalysed by FMN reductase: RGR602_PA00133, msuE-1 (RGR602_PB00136), msuE-2 (RGR602_PC00173), msuE-3 (RGR602_PC00196), msuE-4 (RGR602_PC01439).
  FAD => FADH2. FADH2 + NAD+ <=> FAD + NADH + H+ (R09748, EC 1.5.1.36). Catalysed by flavin-dependent trigonelline monooxygenase, reductase component: RGR602_PC01855.

Compounds on the reference map, across all species
FAD; GTP; FMN; D-Ribulose 5-phosphate; Dimethylallyl diphosphate; Riboflavin; Ribitol; Reduced riboflavin; 5-Amino-6-(5'-phosphoribosylamino)uracil; 2,5-Diamino-6-(5-phospho-D-ribosylamino)pyrimidin-4(3H)-one; FADH2; Prenol; Lumichrome; Reduced FMN; Dimethylbenzimidazole; 6,7-Dimethyl-8-(D-ribityl)lumazine; 5-Amino-6-(5'-phospho-D-ribitylamino)uracil; 5-Amino-6-(1-D-ribitylamino)uracil; 7-Hydroxy-6-methyl-8-ribityllumazine; L-3,4-Dihydroxybutan-2-one 4-phosphate; 2-Amino-5-formylamino-6-(5-phospho-D-ribosylamino)pyrimidin-4(3H)-one; 2,5-Diamino-6-(5-phospho-D-ribitylamino)pyrimidin-4(3H)-one; Dimethylallyl phosphate; Prenylated FMNH2

Related pathways
  Pentose phosphate pathway; Pentose and glucuronate interconversions; Purine metabolism; Porphyrin metabolism; Terpenoid backbone biosynthesis
